L-phenylalanine biosynthesis in Bartonella koehlerae C-29

Class: Amino-acid biosynthesis. Proteins placed by automatic annotation (unreviewed entries).

Sub-pathway: phenylpyruvate from prephenate
Step 1 of 1: prephenate dehydratase (EC 4.2.1.51). Genes: O9A_00527 (A0A067W7I5)
  prephenate + H(+) = 3-phenylpyruvate + CO2 + H2O [RHEA:21648]
